PPP1R12A: predicted functional interactions
Reactome functional interaction network. Organism: Homo sapiens.

PPP1R12A has a predicted functional interaction (classifier score) with ACTN4 (0.92), ACTR2 (0.90), ACTR3 (0.90), CDK1 (0.88), CDK2 (0.88), CLN5 (0.88), CLTCL1 (0.88), CTNNB1 (0.89), CTTN (0.93), FOS (0.89), GRB2 (0.89), HSPA8 (0.88), IQGAP1 (0.90), LRRK2 (0.93), MYO1C (0.88), NPM1 (0.89), PPP1CA (0.96), PPP1CC (0.95), PPP1R12C (0.92), PRKG1 (0.93), PTBP1 (0.88), PUS1 (0.91), TUBA1B (0.92), TUBB4B (0.92), YWHAB (0.88), YWHAE (0.88).